A KEGG organism pathway
Organism: Nocardia huaxiensis (Prokaryotes > Bacteria > Actinomycetota > Nocardia)
Genes are placed on KEGG's reference pathway by orthology. The organism may not use every step.

[Reactions]
* OPC8-CoA => trans-2-Enoyl-OPC8-CoA. OPC8-CoA + FAD <=> trans-2-Enoyl-OPC8-CoA + FADH2 (R07888, EC 1.3.3.6). Catalysed by acyl-CoA oxidase: H0264_19940, H0264_23195.
* 3-Oxo-OPC8-CoA => OPC6-CoA. OPC6-CoA + Acetyl-CoA <=> CoA + 3-Oxo-OPC8-CoA (R07891, EC 2.3.1.16). Catalysed by acetyl-CoA acyltransferase: H0264_00545, H0264_03940, H0264_04030, H0264_06715, H0264_12360, H0264_12785, H0264_21640, H0264_27235.
* OPC6-CoA => trans-2-Enoyl-OPC6-CoA. OPC6-CoA + FAD <=> trans-2-Enoyl-OPC6-CoA + FADH2 (R07892, EC 1.3.3.6). Catalysed by acyl-CoA oxidase: H0264_19940, H0264_23195.
* 3-Oxo-OPC6-CoA => OPC4-CoA. OPC4-CoA + Acetyl-CoA <=> CoA + 3-Oxo-OPC6-CoA (R07895, EC 2.3.1.16). Catalysed by acetyl-CoA acyltransferase: H0264_00545, H0264_03940, H0264_04030, H0264_06715, H0264_12360, H0264_12785, H0264_21640, H0264_27235.
* OPC4-CoA => trans-2-Enoyl-OPC4-CoA. OPC4-CoA + FAD <=> trans-2-Enoyl-OPC4-CoA + FADH2 (R07896, EC 1.3.3.6). Catalysed by acyl-CoA oxidase: H0264_19940, H0264_23195.
* 3-Oxo-OPC4-CoA => (+)-7-Isojasmonic acid CoA. (+)-7-Isojasmonic acid CoA + Acetyl-CoA <=> CoA + 3-Oxo-OPC4-CoA (R07899, EC 2.3.1.16). Catalysed by acetyl-CoA acyltransferase: H0264_00545, H0264_03940, H0264_04030, H0264_06715, H0264_12360, H0264_12785, H0264_21640, H0264_27235.

The pathway described above: alpha-Linolenic acid metabolism - Nocardia huaxiensis
KEGG pathway nhu00592
Class: Metabolism > Lipid metabolism
